LPS lipid A biosynthesis in Leeuwenhoekiella blandensis MED217

Class: Bacterial outer membrane biogenesis. Proteins placed by automatic annotation (unreviewed entries).

Member: UDP-3-O-(3-hydroxymyristoyl)glucosamine N-acyltransferase (EC 2.3.1.191). Genes: lpxD (MED217_08890, A3XP69)
  a UDP-3-O-[(3R)-3-hydroxyacyl]-alpha-D-glucosamine + a (3R)-hydroxyacyl-[ACP] = a UDP-2-N,3-O-bis[(3R)-3-hydroxyacyl]-alpha-D-glucosamine + holo-[ACP] + H(+) [RHEA:53836]
